ATAT1
Organism: Homo sapiens
Evidence: text mining, prediction, high-throughput screens or automatic expansion of pathway diagrams; not curated as such by hand
Identifier: Q5SQI0
Protein name: Alpha-tubulin N-acetyltransferase 1

Text-mined or predicted regulation:
1. Transcription factors without a cited paper, each regulates transcription of ATAT1: CEBPA, CTCF, ETS1, HNF4A [PAZAR, DoRothEA confidence D]